# Predicted complex C1orf21-EFR3B-GJB7-GPRIN1 and others
Organism: Homo sapiens
Complex Portal accession: CPX-12373

Components:
GJB7 (Gap junction beta-7 protein, UniProt Q6PEY0)
GPRIN1 (G protein-regulated inducer of neurite outgrowth 1, UniProt Q7Z2K8)
C1orf21 (Uncharacterized protein C1orf21, UniProt Q9H246)
PAG1 (Phosphoprotein associated with glycosphingolipid-enriched microdomains 1, UniProt Q9NWQ8)
PROCR (Endothelial protein C receptor, UniProt Q9UNN8)
EFR3B (Protein EFR3 homolog B, UniProt Q9Y2G0)

hu.MAP: huMAP3_05554.1
Evidence: machine learning method evidence used in automatic assertion (ECO:0008004)